A KEGG organism pathway
Organism: Neorickettsia risticii (Prokaryotes > Bacteria > Alphaproteobacteria > Neorickettsia)
Derived from the reference map by orthology, which does not show that the pathway is active here.

[Interactions and regulation (reference wiring, genes placed by orthology)]
  pleC activates pleD by phosphorylation.
  pleD is linked to 3',5'-Cyclic diGMP (relation type not given).

[Genes]
  NRI_0063: ABC-type phosphate transport system, periplasmic component [K02040]
  NRI_0162: periplasmic serine protease, DO/DeqQ family [K04771; EC 3.4.21.107]
  coxW (NRI_0824): cytochrome c oxidase assembly protein [K02259; EC 1.17.99.9]
  dnaA (NRI_0250): chromosomal replication initiator protein DnaA [K02313]
  NRI_0341: glutamine synthetase [K01915; EC 6.3.1.2]
  glnA (NRI_0674): glutamine synthetase, catalytic domain protein [K01915; EC 6.3.1.2]
  pleC (NRI_0003): Sensor histidine kinase PleC [K07716; EC 2.7.13.3]
  pleD (NRI_0485): Response regulator/GGDEF domain protein PleD [K02488; EC 2.7.7.65]
  cckA (NRI_0351): Sensor histidine kinase/response regulator CckA [K13587; EC 2.7.13.3]
  ctrA (NRI_0226): DNA-binding response regulator CtrA [K13584]
  petA (NRI_0595): ubiquinol-Cytochrome c reductase, iron-sulfur subunit [K00411; EC 7.1.1.8]
  NRI_0596: cytochrome B [K00412]
  petC (NRI_0597): ubiquinol-Cytochrome c reductase, cytochrome c1 [K00413]
  cycM (NRI_0448): cytochrome c family protein [K08738]
  NRI_0765: outer membrane efflux protein [K12340]

This pathway is Two-component system - Neorickettsia risticii.
KEGG pathway nri02020
Class: Environmental Information Processing > Signal transduction
